Roseitalea-porphyridii (paromita98/RECONSTRUCTION-OF-GENOME-SCALE-METABOLIC-MODEL): UDP-N-acetyl-D-galactosamine biosynthesis II
Organism: Roseitalea porphyridii
11 reactions and 5 genes.

1. ATP:D-glucose 6-phosphotransferase (rxn00216_c0), EC 2.7.1.1, 2.7.1.2
   D-Glucose + ATP -> H+ + ADP + D-glucose-6-phosphate  (cytosol)
   Genes: NZ_CP036532_1_269637_268708

2. D-glucose-6-phosphate aldose-ketose-isomerase (rxn00558_c0), EC 5.3.1.9
   D-glucose-6-phosphate <-> D-fructose-6-phosphate  (cytosol)
   Genes: NZ_CP036532_1_778267_776726

3. beta-D-Glucose 6-phosphate ketol-isomerase (rxn02380_c0), EC 5.3.1.9
   beta-D-Glucose 6-phosphate <-> D-fructose-6-phosphate  (cytosol)
   Genes: NZ_CP036532_1_778267_776726

4. alpha-D-Glucose 6-phosphate ketol-isomerase (rxn01977_c0), EC 5.3.1.9
   D-glucose-6-phosphate <-> beta-D-Glucose 6-phosphate  (cytosol)
   Genes: NZ_CP036532_1_778267_776726

5. ATP:beta-D-glucose 6-phosphotransferase (rxn01169_c0), EC 2.7.1.1, 2.7.1.2
   beta-D-Glucose + ATP -> H+ + ADP + beta-D-Glucose 6-phosphate  (cytosol)
   Genes: NZ_CP036532_1_269637_268708

6. Acetyl-CoA:D-glucosamine-6-phosphate N-acetyltransferase (rxn01483_c0), EC 2.3.1.4
   Acetyl-CoA + D-Glucosamine phosphate -> H+ + CoA + N-Acetyl-D-glucosamine 6-phosphate  (cytosol)
   Genes: NZ_CP036532_1_2004149_2005663

7. N-Acetyl-D-glucosamine 1-phosphate 1,6-phosphomutase (rxn01505_c0), EC 5.4.2.3, 2.7.5.2
   N-Acetyl-D-glucosamine 6-phosphate <-> N-Acetyl-D-glucosamine1-phosphate  (cytosol)

8. UTP:N-acetyl-alpha-D-glucosamine-1-phosphate uridylyltransferase (rxn00293_c0), EC 2.7.7.23
   UTP + N-Acetyl-D-glucosamine1-phosphate <-> PPi + UDP-N-acetylglucosamine  (cytosol)
   Genes: NZ_CP036532_1_1897122_1895830

9. UDP-N-acetyl-D-glucosamine 4-epimerase (rxn00295_c0), EC 5.1.3.7
   UDP-N-acetylglucosamine <-> UDP-N-acetyl-D-galactosamine  (cytosol)
   Genes: NZ_CP036532_1_3078305_3079306

10. ATP:alpha-D-glucose 6-phosphotransferase (rxn15249_c0), EC 2.7.1.1, 2.7.1.2
   ATP + ALPHA-D-GLUCOSE -> H+ + ADP + 6-O-phosphonato-alpha-D-glucopyranose  (cytosol)
   Genes: NZ_CP036532_1_269637_268708

11. alpha-D-Glucose 6-phosphate ketol-isomerase (rxn15364_c0), EC 5.3.1.9
   6-O-phosphonato-alpha-D-glucopyranose <-> 6-O-phosphonato-beta-D-fructofuranose  (cytosol)
   Genes: NZ_CP036532_1_778267_776726

Genes: NZ_CP036532_1_269637_268708, NZ_CP036532_1_1897122_1895830, NZ_CP036532_1_3078305_3079306, NZ_CP036532_1_778267_776726, NZ_CP036532_1_2004149_2005663